Organism: Amycolatopsis albispora. Proteins placed by automatic annotation (unreviewed entries).

Sub-pathway: cob(II)yrinate a,c-diamide from precorrin-2 (aerobic route)
Step 9 of 10: hydrogenobyrinic acid a,c-diamide synthase (glutamine-hydrolyzing) (EC 6.3.5.9). Genes: cobB (A4R43_41550, A0A344LJA6)
  hydrogenobyrinate + 2 L-glutamine + 2 ATP + 2 H2O = hydrogenobyrinate a,c-diamide + 2 L-glutamate + 2 ADP + 2 phosphate + 2 H(+) [RHEA:12544]

Sub-pathway: adenosylcobalamin from cob(II)yrinate a,c-diamide
Step 2 of 7: corrinoid adenosyltransferase (EC 2.5.1.17). Genes: A4R43_22330 (A0A344LA18)
  2 cob(II)alamin + reduced [electron-transfer flavoprotein] + 2 ATP = 2 adenosylcob(III)alamin + 2 triphosphate + oxidized [electron-transfer flavoprotein] + 3 H(+) [RHEA:28671]
  2 cob(II)yrinate a,c diamide + reduced [electron-transfer flavoprotein] + 2 ATP = 2 adenosylcob(III)yrinate a,c-diamide + 2 triphosphate + oxidized [electron-transfer flavoprotein] + 3 H(+) [RHEA:11528]
Step 5 of 7: adenosylcobinamide-phosphate guanylyltransferase (EC 2.7.7.62); adenosylcobinamide kinase (EC 2.7.1.156). Genes: A4R43_41570 (A0A344LMD3)
  adenosylcob(III)inamide phosphate + GTP + H(+) = adenosylcob(III)inamide-GDP + diphosphate [RHEA:22712]
  adenosylcob(III)inamide + GTP = adenosylcob(III)inamide phosphate + GDP + H(+) [RHEA:15765]
  adenosylcob(III)inamide + ATP = adenosylcob(III)inamide phosphate + ADP + H(+) [RHEA:15769]
Step 7 of 7: adenosylcobinamide-GDP ribazoletransferase (EC 2.7.8.26). Genes: cobS (A4R43_41560, A0A344LMD2)
  alpha-ribazole + adenosylcob(III)inamide-GDP = adenosylcob(III)alamin + GMP + H(+) [RHEA:16049]
  alpha-ribazole 5'-phosphate + adenosylcob(III)inamide-GDP = adenosylcob(III)alamin 5'-phosphate + GMP + H(+) [RHEA:23560]

Not placed at a step:
Member: tRNA (guanine(46)-N(7))-methyltransferase (EC 2.1.1.33). Genes: A4R43_41535 (A0A344LJA3)
  guanosine(46) in tRNA + S-adenosyl-L-methionine = N(7)-methylguanosine(46) in tRNA + S-adenosyl-L-homocysteine [RHEA:42708]
Other members. Genes: cobD (A4R43_36090, A0A344LGM8), cobH (A4R43_41505, A0A344LJ99), A4R43_41510 (A0A344LJA0), A4R43_41530 (A0A344LJA2), cobQ (A4R43_41580, A0A344LJA9), A4R43_41520 (A0A344LMD1), cobD (A4R43_41575, A0A344LMD4)

Pathway: adenosylcobalamin biosynthesis (cofactor biosynthesis) in Amycolatopsis albispora.
